A KEGG organism pathway
Organism: Macrosteles quadrilineatus (aster leafhopper) (Eukaryotes > Animals > Insects > other Insecta)
Genes are placed on KEGG's reference pathway by orthology. The organism may not use every step.

[Interactions and regulation (reference wiring, genes placed by orthology)]
128993929 [CUBN] binds 128985243 [AMN]/128985245 [AMN].
Cyanocobalamin/Methylcobalamin/Cobamide coenzyme binds 128993929 [CUBN].

[Genes]
128993929: cubilin-like isoform X1 [K14616]
128985243: protein amnionless-like [K18259]
128985245: protein amnionless-like [K18259]
MRP (128986849): multidrug resistance-associated protein 1 isoform X1 [K05665; EC 7.6.2.3]

The pathway described above: Vitamin digestion and absorption - Macrosteles quadrilineatus (aster leafhopper)
KEGG pathway mqu04977
Class: Organismal Systems > Digestive system
